LPS lipid A biosynthesis in Nocardia mangyaensis

Class: Bacterial outer membrane biogenesis. Proteins placed by automatic annotation (unreviewed entries).

Member: UDP-N-acetylglucosamine diphosphorylase (EC 2.7.7.23); glucosamine-1-phosphate N-acetyltransferase (EC 2.3.1.157). Genes: glmU (BOX37_27000, A0A1J0VYF8)
  N-acetyl-alpha-D-glucosamine 1-phosphate + UTP + H(+) = UDP-N-acetyl-alpha-D-glucosamine + diphosphate [RHEA:13509]
  alpha-D-glucosamine 1-phosphate + acetyl-CoA = N-acetyl-alpha-D-glucosamine 1-phosphate + CoA + H(+) [RHEA:13725]
